Organism: Solanum lycopersicum

Ligands in cell-cell communication lists:
1. K4C250: listed by PlantPhoneDB; from orthologs

Receptor: K4C240